# Cysteine and methionine metabolism - Prosthecochloris aestuarii
KEGG pathway paa00270
Organism: Prosthecochloris aestuarii (Prokaryotes > Bacteria > Chlorobiota > Prosthecochloris)
Genes are placed on KEGG's reference pathway by orthology. The organism may not use every step.
Class: Metabolism > Amino acid metabolism

Cysteine and methionine are sulfur-containing amino acids. Cysteine is synthesized from serine through different pathways in different organism groups. In bacteria and plants, cysteine is converted from serine (via acetylserine) by transfer of hydrogen sulfide. In animals, methionine-derived homocysteine is used as sulfur source and its condensation product with serine (cystathionine) is converted to cysteine. Cysteine is metabolized to pyruvate in multiple routes. Methionine is an essential amino acid, which animals cannot synthesize. In bacteria and plants, methionine is synthesized from aspartate. S-Adenosylmethionine (SAM), synthesized from methionine and ATP, is a methyl group donor in many important transfer reactions including DNA methylation for regulation of gene expression. SAM may also be used to regenerate methionine in the methionine salvage pathway.

Methionine degradation (module M00035, complete in this genome):
1) L-Methionine => S-Adenosyl-L-methionine. Orthophosphate + Diphosphate + S-Adenosyl-L-methionine <=> ATP + L-Methionine + H2O (R00177, EC 2.5.1.6). Catalysed by S-adenosylmethionine synthetase: Paes_0689, Paes_0808.
2) S-Adenosyl-L-methionine => S-Adenosyl-L-homocysteine. S-Adenosyl-L-methionine + DNA cytosine <=> S-Adenosyl-L-homocysteine + 5-Methylcytosine in DNA (R04858, EC 2.1.1.37). Catalysed by DNA (cytosine-5)-methyltransferase 1: Paes_2314.
3) S-Adenosyl-L-homocysteine => L-Homocysteine. S-Adenosyl-L-homocysteine + H2O <=> Adenosine + L-Homocysteine (R00192, EC 3.13.2.1). Catalysed by adenosylhomocysteinase: Paes_0807.
4) L-Serine + L-Homocysteine => L-Cystathionine. L-Serine + L-Homocysteine <=> L-Cystathionine + H2O (R01290, EC 4.2.1.22). Catalysed by cystathionine beta-synthase: Paes_1945.

Cysteine biosynthesis, serine => cysteine (module M00021, complete in this genome):
1) L-Serine <=> O-Acetyl-L-serine. L-Serine + Acetyl-CoA <=> O-Acetyl-L-serine + CoA (R00586, EC 2.3.1.30). Catalysed by serine O-acetyltransferase: Paes_1548.
2) O-Acetyl-L-serine + Hydrogen sulfide => L-Cysteine. O-Acetyl-L-serine + Hydrogen sulfide <=> L-Cysteine + Acetate (R00897, EC 2.5.1.47). Catalysed by cysteine synthase: Paes_2003.

Methionine biosynthesis, aspartate => homoserine => methionine (module M00017, partly present):
1) L-Aspartate => 4-Phospho-L-aspartate. ATP + L-Aspartate <=> ADP + 4-Phospho-L-aspartate (R00480, EC 2.7.2.4). Catalysed by aspartate kinase: Paes_2177; bifunctional aspartokinase / homoserine dehydrogenase 1: Paes_0264.
2) 4-Phospho-L-aspartate => L-Aspartate 4-semialdehyde. L-Aspartate 4-semialdehyde + Orthophosphate + NADP+ <=> 4-Phospho-L-aspartate + NADPH + H+ (R02291, EC 1.2.1.11). Catalysed by aspartate-semialdehyde dehydrogenase: Paes_1949.
3) L-Aspartate 4-semialdehyde <=> L-Homoserine. L-Homoserine + NAD+ <=> L-Aspartate 4-semialdehyde + NADH + H+ (R01773, EC 1.1.1.3). Catalysed by bifunctional aspartokinase / homoserine dehydrogenase 1: Paes_0264. Alternatively: L-Homoserine + NADP+ <=> L-Aspartate 4-semialdehyde + NADPH + H+ (R01775, EC 1.1.1.3). Catalysed by bifunctional aspartokinase / homoserine dehydrogenase 1: Paes_0264.
4) L-Homoserine <=> O-Succinyl-L-homoserine. Succinyl-CoA + L-Homoserine <=> CoA + O-Succinyl-L-homoserine (R01777, EC 2.3.1.46). Catalysed by homoserine O-acetyltransferase/O-succinyltransferase: Paes_0730.
5) O-Succinyl-L-homoserine => L-Cystathionine. Reaction R03260. No gene is listed for this step.
6) From the product of step 3: L-Homoserine => O-Phospho-L-homoserine. ATP + L-Homoserine <=> ADP + O-Phospho-L-homoserine (R01771, EC 2.7.1.39). Catalysed by homoserine kinase: Paes_0261.
7) O-Phospho-L-homoserine => L-Cystathionine. Reaction R13363. No gene is listed for this step.
8) L-Cystathionine => L-Homocysteine. Reaction R01286. No gene is listed for this step.
9) L-Homocysteine => L-Methionine. 5-Methyltetrahydrofolate + L-Homocysteine <=> Tetrahydrofolate + L-Methionine (R00946, EC 2.1.1.13). Catalysed by 5-methyltetrahydrofolate--homocysteine methyltransferase: Paes_1894. Alternatively: 5-Methyltetrahydropteroyltri-L-glutamate + L-Homocysteine <=> Tetrahydropteroyltri-L-glutamate + L-Methionine (R04405, EC 2.1.1.14). Catalysed by 5-methyltetrahydropteroyltriglutamate--homocysteine methyltransferase: Paes_1272.

Further reactions:
5'-Methylthioadenosine => S-Methyl-5-thio-D-ribose 1-phosphate. 5'-Methylthioadenosine + Orthophosphate <=> Adenine + S-Methyl-5-thio-D-ribose 1-phosphate (R01402, EC 2.4.2.28). Catalysed by purine-nucleoside/S-methyl-5'-thioadenosine phosphorylase / adenosine deaminase: Paes_2251.
S-Methyl-5-thio-D-ribose 1-phosphate <=> S-Methyl-5-thio-D-ribulose 1-phosphate (R04420, EC 5.3.1.23). Catalysed by methylthioribose-1-phosphate isomerase: Paes_1662.
Methanethiol => L-Methionine. O-Acetyl-L-homoserine + Methanethiol <=> L-Methionine + Acetate (R00651, EC 2.5.1.49). Catalysed by O-acetylhomoserine (thiol)-lyase: Paes_0729.
L-Homoserine => O-Acetyl-L-homoserine. Acetyl-CoA + L-Homoserine <=> CoA + O-Acetyl-L-homoserine (R01776, EC 2.3.1.31). Catalysed by homoserine O-acetyltransferase/O-succinyltransferase: Paes_0730.
O-Acetyl-L-homoserine => L-Homocysteine. O-Acetyl-L-homoserine + Hydrogen sulfide <=> L-Homocysteine + Acetate (R01287, EC 2.5.1.49). Catalysed by O-acetylhomoserine (thiol)-lyase: Paes_0729.
O-Acetyl-L-homoserine => L-Homocysteine. O-Acetyl-L-homoserine + Thiosulfate + Thioredoxin + H+ <=> L-Homocysteine + Sulfite + Thioredoxin disulfide + Acetate (R02026). Catalysed by O-acetylhomoserine (thiol)-lyase: Paes_0729.
2-Oxobutanoate <=> (S)-2-Aminobutanoate. (S)-2-Aminobutanoate + 2-Oxoglutarate <=> 2-Oxobutanoate + L-Glutamate (R10991, EC 2.6.1.42). Catalysed by branched-chain amino acid aminotransferase: Paes_0549.
3-Sulfino-L-alanine => 3-Sulfinylpyruvate. 3-Sulfino-L-alanine + 2-Oxoglutarate <=> 3-Sulfinylpyruvate + L-Glutamate (R02619, EC 2.6.1.1). Catalysed by aspartate aminotransferase: Paes_1370.
L-Cysteine <=> Mercaptopyruvate. L-Cysteine + 2-Oxoglutarate <=> Mercaptopyruvate + Glutamate (R00896, EC 2.6.1.1). Catalysed by aspartate aminotransferase: Paes_1370.
L-Cysteate <=> 3-Sulfopyruvate. L-Cysteate + 2-Oxoglutarate <=> 3-Sulfopyruvate + L-Glutamate (R02433, EC 2.6.1.1). Catalysed by aspartate aminotransferase: Paes_1370.
O-Phospho-L-serine => L-Cysteine. O-Phospho-L-serine + Hydrogen sulfide <=> L-Cysteine + Orthophosphate (R07274, EC 2.5.1.47). Catalysed by cysteine synthase: Paes_2003.
(2R)-3-Sulfolactate <=> 3-Sulfopyruvate. (2R)-3-Sulfolactate + NAD+ <=> 3-Sulfopyruvate + NADH + H+ (R07136, EC 1.1.1.37). Catalysed by malate dehydrogenase: Paes_1603.

Compounds on the reference map, across all species:
S-Adenosyl-L-methionine; S-Adenosyl-L-homocysteine; Pyruvate; L-Alanine; L-Aspartate; Glutathione; Sulfate; L-Serine; L-Methionine; Sulfite; L-Cysteine; 2-Oxobutanoate; L-Homocysteine; 5'-Methylthioadenosine; 3-Phospho-D-glycerate; L-Homoserine; Hydrogen sulfide; Methanethiol; L-Aspartate 4-semialdehyde; L-Cystine; L-Cysteate; 3-Sulfino-L-alanine; D-Cysteine; Mercaptopyruvate; O-Acetyl-L-serine; O-Phospho-L-serine; O-Acetyl-L-homoserine; O-Phospho-L-homoserine; O-Succinyl-L-homoserine; S-Adenosylmethioninamine; 4-Methylthio-2-oxobutanoic acid; 1-Aminocyclopropane-1-carboxylate; L-Homocystine; Thiocysteine; Dehydroalanine; L-Cystathionine; (S)-2-Aminobutanoate; L-Methionine S-oxide; 4-Phospho-L-aspartate; 5-Methylthio-D-ribose; N-Formylmethionine; 3-Phosphonooxypyruvate; S-Inosyl-L-homocysteine; S-Ribosyl-L-homocysteine; S-Methyl-5-thio-D-ribose 1-phosphate; S-Methyl-5-thio-D-ribulose 1-phosphate; Nicotianamine; Aminoacyl-L-methionine; S-Glutathionyl-L-cysteine; 3-Sulfinylpyruvate; 3-Sulfopyruvate; 3-Mercaptolactate; S-Sulfo-L-cysteine; Ethylene; 3-(Methylthio)propanoate; Sulfur dioxide; 1-Deoxy-D-xylulose 5-phosphate; HSO3-; (S)-3-Sulfolactate; (2R)-3-Sulfolactate; 1,2-Dihydroxy-5-(methylthio)pent-1-en-3-one; 2,3-Diketo-5-methylthiopentyl-1-phosphate; 2-Hydroxy-3-keto-5-methylthiopentenyl-1-phosphate; N-Acyl-L-homoserine lactone; 5'-S-Methyl-5'-thioinosine; gamma-L-Glutamyl-L-2-aminobutyrate; Ophthalmate; S-Methyl-1-thio-D-xylulose 5-phosphate

Modules complete in this genome:
Cysteine biosynthesis, serine => cysteine (M00021)
Methionine degradation (M00035)

Related pathways:
Glycolysis / Gluconeogenesis; Alanine, aspartate and glutamate metabolism; Glycine, serine and threonine metabolism; Valine, leucine and isoleucine biosynthesis; Taurine and hypotaurine metabolism; Glutathione metabolism; Pyruvate metabolism; Propanoate metabolism; Pantothenate and CoA biosynthesis; Terpenoid backbone biosynthesis; Sulfur metabolism
